Propionibacterium freudenreichii P.UF1
======================================

Carbohydrate-active enzymes of this genome, by CAZy family (locus or protein name [GenBank protein]).
Taxonomy ID: 1744
Lineage: cellular organisms; Bacteria; Bacillati; Actinomycetota; Actinomycetes; Propionibacteriales; Propionibacteriaceae; Propionibacterium
Glycoside Hydrolases (GH) in 17 proteins; GlycosylTransferases (GT) in 27 proteins; Carbohydrate Esterases (CE) in 1 proteins; Carbohydrate-Binding Modules (CBM) in 4 proteins

GH2
  BMR99_01710 [ARO13067.1]
  BMR99_00790 [ARO11275.1]
GH3
  BMR99_01480 [ARO13057.1]
  BMR99_00940 [ARO13043.1]
GH13
  BMR99_11360 (fragment) [ARO13350.1]
  BMR99_11420 [ARO12983.1]
  BMR99_04805 [ARO11924.1]
  BMR99_04810 [ARO11925.1]
GH73
  BMR99_00275 [ARO11183.1]
GH77
  BMR99_10085 [ARO12776.1]
GH95
  BMR99_08045 [ARO12441.1]
GH184
  BMR99_07475 [ARO12350.1]
GHnc
  BMR99_03545 [ARO11721.1]
  BMR99_08380 [ARO12495.1]
GHnc+CBM50
  BMR99_10995 [ARO13334.1]
GT2
  BMR99_00315 [ARO11190.1]
  BMR99_00305 [ARO11188.1]
  BMR99_00230 [ARO11175.1]
  BMR99_00310 [ARO11189.1]
  BMR99_04545 (fragment) [ARO11882.1]
  BMR99_00245 [ARO11178.1]
  BMR99_04955 [ARO11949.1]
  BMR99_01795 [ARO11435.1]
  BMR99_00240 [ARO11177.1]
  BMR99_00290 [ARO13028.1]
  BMR99_02905 [ARO11616.1]
  BMR99_04540 (fragment) [ARO11881.1]
GT2+GT2
  BMR99_00250 [ARO11179.1]
GT4
  BMR99_05645 [ARO12063.1]
  BMR99_00630 [ARO11245.1]
  BMR99_00020 [ARO11145.1]
  BMR99_08280 [ARO12479.1]
  BMR99_07440 [ARO12344.1]
  BMR99_08385 [ARO13263.1]
GT20
  BMR99_05535 [ARO12043.1]
GT28
  BMR99_07105 [ARO13215.1]
GT35
  BMR99_04815 [ARO13153.1]
GT39
  BMR99_08050 [ARO12442.1]
GT51
  BMR99_11375 [ARO12975.1]
  BMR99_01780 [ARO11433.1]
GT119
  BMR99_07110 [ARO13216.1]
  BMR99_01685 [ARO11420.1]
CE14
  BMR99_07825 [ARO12407.1]
CBM48+GH13
  BMR99_04830 [ARO11928.1]
  BMR99_04795 [ARO13152.1]
CBM50
  BMR99_00755 [ARO11269.1]